Acinetobacter seifertii GABA0305
================================

Carbohydrate-active enzymes of this genome, by CAZy family (locus or protein name [GenBank protein]).
Taxonomy ID: 1530123
Lineage: cellular organisms; Bacteria; Pseudomonadati; Pseudomonadota; Gammaproteobacteria; Moraxellales; Moraxellaceae; Acinetobacter; Acinetobacter calcoaceticus/baumannii complex
Glycoside Hydrolases (GH) in 15 proteins; GlycosylTransferases (GT) in 20 proteins; Carbohydrate Esterases (CE) in 4 proteins; Carbohydrate-Binding Modules (CBM) in 5 proteins

GH3 (1): ABXR97_06650 (NagZ) [XYM39858.1]
GH23 (2): ABXR97_13360 [XYM37669.1]; ABXR97_08185 [XYM40129.1]
GH23+CBM50+CBM50+CBM50+CBM50+CBM50 (1): ABXR97_04085 [XYM39413.1]
GH24 (1): ABXR97_00690 [XYM38807.1]
GH25 (2): ABXR97_08130 [XYM40119.1]; ABXR97_08130 [XYM40119.1]
GH103 (2): ABXR97_09130 [XYM40287.1]; ABXR97_15245 (MltB) [XYM38011.1]
GH104 (2): ABXR97_14545 [XYM37886.1]; ABXR97_14545 [XYM37886.1]
GH108 (4): ABXR97_03210 [XYM39254.1]; ABXR97_03210 [XYM39254.1]; ABXR97_02905 [XYM39195.1]; ABXR97_14570 [XYM37891.1]
GHnc (2): ABXR97_20340 (fragment) [XYM40603.1]; ABXR97_20340 (fragment) [XYM40603.1]
GT2 (11): ABXR97_14235 [XYM37829.1]; ABXR97_13695 [XYM37730.1]; ABXR97_13695 [XYM37730.1]; ABXR97_04690 (PgaC) [XYM39526.1]; ABXR97_04690 (PgaC) [XYM39526.1]; ABXR97_08800 [XYM40230.1]; ABXR97_08800 [XYM40230.1]; ABXR97_16290 (PgaC) [XYM38193.1]; ABXR97_08810 [XYM40232.1]; ABXR97_15745 [XYM38098.1]; ABXR97_12045 [XYM37437.1]
GT4 (3): ABXR97_06960 [XYM39913.1]; ABXR97_06960 [XYM39913.1]; ABXR97_12050 [XYM37438.1]
GT19 (1): ABXR97_00060 (LpxB) [XYM38700.1]
GT20 (2): ABXR97_05400 [XYM39649.1]; ABXR97_05400 [XYM39649.1]
GT25 (1): ABXR97_12060 [XYM37440.1]
GT28 (1): ABXR97_09965 (MurG) [XYM37094.1]
GT51 (4): ABXR97_15420 (MrcB) [XYM38041.1]; ABXR97_10725 (PonA) [XYM37221.1]; ABXR97_10725 (PonA) [XYM37221.1]; ABXR97_04445 (MtgA) [XYM39480.1]
GT119 (3): ABXR97_15250 (RodA) [XYM38012.1]; ABXR97_15250 (RodA) [XYM38012.1]; ABXR97_07900 (FtsW) [XYM40075.1]
GTnc (1): ABXR97_12065 [XYM37441.1]
CE4 (3): ABXR97_16285 (PgaB) [XYM38192.1]; ABXR97_16285 (PgaB) [XYM38192.1]; ABXR97_09890 (PuuE) [XYM37079.1]
CE4+GH153 (1): ABXR97_04695 (PgaB) [XYM39527.1]
CE11 (1): ABXR97_09995 (LpxC) [XYM37100.1]
CBM50 (4): ABXR97_05315 (LysM) [XYM39632.1]; ABXR97_14815 [XYM37938.1]; ABXR97_08255 [XYM40138.1]; ABXR97_08255 [XYM40138.1]
CBM50+GH23 (1): ABXR97_09805 [XYM37063.1]